Organism: Pleionea mediterranea. Proteins placed by automatic annotation (unreviewed entries).

Sub-pathway: lipid IV(A) from (3R)-3-hydroxytetradecanoyl-[acyl-carrier-protein] and UDP-N-acetyl-alpha-D-glucosamine
Step 1 of 6: acyl-[acyl-carrier-protein]--UDP-N-acetylglucosamine O-acyltransferase (EC 2.3.1.129). Genes: lpxA (C8D97_101171, A0A316G139)
  a (3R)-hydroxyacyl-[ACP] + UDP-N-acetyl-alpha-D-glucosamine = a UDP-3-O-[(3R)-3-hydroxyacyl]-N-acetyl-alpha-D-glucosamine + holo-[ACP] [RHEA:67812]
Step 2 of 6: UDP-3-O-acyl-N-acetylglucosamine deacetylase (EC 3.5.1.108). Genes: lpxC (C8D97_110144, A0A316FHL9)
  a UDP-3-O-[(3R)-3-hydroxyacyl]-N-acetyl-alpha-D-glucosamine + H2O = a UDP-3-O-[(3R)-3-hydroxyacyl]-alpha-D-glucosamine + acetate [RHEA:67816]
Step 4 of 6: UDP-2,3-diacylglucosamine diphosphatase (EC 3.6.1.54). Genes: lpxH (C8D97_103206, A0A316FXR3)
  UDP-2-N,3-O-bis[(3R)-3-hydroxytetradecanoyl]-alpha-D-glucosamine + H2O = 2-N,3-O-bis[(3R)-3-hydroxytetradecanoyl]-alpha-D-glucosaminyl 1-phosphate + UMP + 2 H(+) [RHEA:25213]
Step 6 of 6: tetraacyldisaccharide 4'-kinase (EC 2.7.1.130). Genes: lpxK (C8D97_106246, A0A316FRN6)
  a lipid A disaccharide + ATP = a lipid IVA + ADP + H(+) [RHEA:67840]

Pathway: lipid IV(A) biosynthesis (glycolipid biosynthesis) in Pleionea mediterranea.
